Organism: Limosilactobacillus mucosae LM1. Proteins placed by automatic annotation (unreviewed entries).

Sub-pathway: S-methyl-5-thio-alpha-D-ribose 1-phosphate from S-methyl-5'-thioadenosine (hydrolase route)
Step 1 of 2: adenosylhomocysteine nucleosidase (EC 3.2.2.9). Genes: LBLM1_07855 (A0A0D4CL67)
  5'-deoxyadenosine + H2O = 5-deoxy-D-ribose + adenine [RHEA:29859]

Pathway: L-methionine biosynthesis via salvage pathway (amino-acid biosynthesis) in Limosilactobacillus mucosae LM1.
